Coenzyme A biosynthesis in Flavobacterium aquatile LMG 4008 = ATCC 11947

Class: Cofactor biosynthesis. Proteins placed by automatic annotation (unreviewed entries).

Sub-pathway: CoA from (R)-pantothenate
Step 1 of 5: pantothenate kinase (EC 2.7.1.33). Genes: coaX (LG45_06280, A0A095STJ0)
  (R)-pantothenate + ATP = (R)-4'-phosphopantothenate + ADP + H(+) [RHEA:16373]
Step 3 of 5: phosphopantothenoylcysteine decarboxylase (EC 4.1.1.36); phosphopantothenate--cysteine ligase (CTP) (EC 6.3.2.5). Genes: coaBC (LG45_14810, A0A095SS58)
  N-[(R)-4-phosphopantothenoyl]-L-cysteine + H(+) = (R)-4'-phosphopantetheine + CO2 [RHEA:16793]
  (R)-4'-phosphopantothenate + L-cysteine + CTP = N-[(R)-4-phosphopantothenoyl]-L-cysteine + CMP + diphosphate + H(+) [RHEA:19397]
Step 4 of 5: pantetheine-phosphate adenylyltransferase (EC 2.7.7.3). Genes: coaD (LG45_10850, A0A095STH4)
  (R)-4'-phosphopantetheine + ATP + H(+) = 3'-dephospho-CoA + diphosphate [RHEA:19801]
